RNA degradation - Cyanobacterium aponinum
KEGG pathway can03018
Organism: Cyanobacterium aponinum (Prokaryotes > Bacteria > Cyanobacteriota > Cyanobacterium)
Projected from a reference pathway through KEGG orthologs, so not all of it need apply to this organism.
Class: Genetic Information Processing > Folding, sorting and degradation

## Genes
- Cyan10605_1935: ribonuclease, Rne/Rng family [K08300; EC 3.1.26.12]
- Cyan10605_1314: enolase [K01689; EC 4.2.1.11]
- Cyan10605_1686: Polyribonucleotide nucleotidyltransferase [K00962; EC 2.7.7.8]
- Cyan10605_2354: RNAse R [K12573; EC 3.1.13.1]
- Cyan10605_2965: ribonuclease II [K12573; EC 3.1.13.1]
- Cyan10605_2169: DEAD/DEAH box helicase domain protein [K05592; EC 5.6.2.7]
- Cyan10605_1472: ATP-dependent DNA helicase RecQ [K03654; EC 5.6.2.4]
- Cyan10605_3366: ATP-dependent DNA helicase RecQ [K03654; EC 5.6.2.4]
- Cyan10605_0021: Ribocuclease J [K12574; EC 3.1.-.-]
- Cyan10605_1465: Chaperone protein dnaK [K04043]
- Cyan10605_1781: Chaperone protein dnaK [K04043]
- Cyan10605_1959: Heat shock protein 70 [K04043]
- Cyan10605_2765: Chaperone protein dnaK [K04043]
- Cyan10605_1112: 60 kDa chaperonin [K04077; EC 5.6.1.7]
- Cyan10605_1326: 60 kDa chaperonin [K04077; EC 5.6.1.7]
- Cyan10605_0556: hypothetical protein [K03666]
- Cyan10605_2603: Polyphosphate kinase [K00937; EC 2.7.4.1]
